MapMan bin: DNA damage response > photoreactivation > class II photolyase (PHR1)
Species: Setaria viridis
Database: MapMan bin assignment (PLAZA 5.0)
Identifier: 14.9.2
Parent bin: DNA damage response > photoreactivation

Genes assigned to this bin (1):
- LOC117839389 (deoxyribodipyrimidine photo-lyase)
